# Cholinephosphotransferase 1 (CHPT1, UniProt Q1LZE6)

Organism: Bos taurus
EC: 2.7.8.2

## Function
Catalyzes phosphatidylcholine biosynthesis from CDP-choline. It thereby plays a central role in the formation and maintenance of vesicular membranes (By similarity).

## Reactions catalysed
CDP-Choline => PC(16:0/16:0) + DG(16:0/16:0/0:0)